Phytohormone action > ethylene > perception and signal transduction
Zoysia japonica ssp. nagirizaki, MapMan bin assignment (PLAZA 5.0)

Identifier: 11.5.2
Parent bin: Phytohormone action > ethylene
Child terms with annotated genes: Phytohormone action > ethylene > perception and signal transduction > receptor protein (ETR/ERS) (4); Phytohormone action > ethylene > perception and signal transduction > receptor regulatory factor (RTE/RTH) (2); Phytohormone action > ethylene > perception and signal transduction > receptor regulatory factor (TRP1) (1); Phytohormone action > ethylene > perception and signal transduction > signal modulator (ARGOS) (8); Phytohormone action > ethylene > perception and signal transduction > signal transducer (EIN2) (1); Phytohormone action > ethylene > perception and signal transduction > EIN2-stabilizing factor (MHZ3) (2); Phytohormone action > ethylene > perception and signal transduction > signal transducer (EIN3/EIL) (8); Phytohormone action > ethylene > perception and signal transduction > EIN3-substrate-adaptor of SCF ubiquitin protein ligase complex (EBF) (3)

Phytohormone action > ethylene > perception and signal transduction > receptor protein (ETR/ERS) (4):
- Zjn_sc00047.1.g03150.1.sm.mk
- Zjn_sc00007.1.g00600.1.am.mkhc
- Zjn_sc00116.1.g00260.1.cf.mkhc
- Zjn_sc00013.1.g01260.1.sm.mkhc

Phytohormone action > ethylene > perception and signal transduction > receptor regulatory factor (RTE/RTH) (2):
Zjn_sc00011.1.g01540.1.sm.mkhc Zjn_sc00013.1.g07300.1.sm.mkhc

Phytohormone action > ethylene > perception and signal transduction > receptor regulatory factor (TRP1) (1):
- Zjn_sc00020.1.g04590.1.am.mkhc

Phytohormone action > ethylene > perception and signal transduction > signal modulator (ARGOS) (8):
Zjn_sc00012.1.g04350.1.am.mk, Zjn_sc00034.1.g00920.1.am.mk, Zjn_sc00028.1.g00250.1.am.mk, Zjn_sc00025.1.g01960.1.am.mk, Zjn_sc00009.1.g04060.1.am.mk, Zjn_sc00012.1.g10410.1.sm.mk, Zjn_sc00031.1.g03710.1.am.mk, Zjn_sc00006.1.g02500.1.am.mk

Phytohormone action > ethylene > perception and signal transduction > signal transducer (EIN2) (1):
- Zjn_sc00014.1.g01180.1.sm.mkhc

Phytohormone action > ethylene > perception and signal transduction > EIN2-stabilizing factor (MHZ3) (2):
- Zjn_sc00141.1.g00690.1.sm.mk
- Zjn_sc00067.1.g01610.1.am.mkhc

Phytohormone action > ethylene > perception and signal transduction > signal transducer (EIN3/EIL) (8):
- Zjn_sc00001.1.g00520.1.sm.mk
- Zjn_sc00003.1.g01950.1.sm.mk
- Zjn_sc00006.1.g01680.1.sm.mk
- Zjn_sc00008.1.g09380.1.sm.mkhc
- Zjn_sc00015.1.g05350.1.sm.mk
- Zjn_sc00020.1.g00370.1.sm.mk
- Zjn_sc00120.1.g00280.1.am.mk
- Zjn_sc00120.1.g00290.1.am.mk

Phytohormone action > ethylene > perception and signal transduction > EIN3-substrate-adaptor of SCF ubiquitin protein ligase complex (EBF) (3):
- Zjn_sc00045.1.g01260.1.am.mk
- Zjn_sc00008.1.g05780.1.sm.mk
- Zjn_sc00086.1.g01640.1.am.mk
